XMP biosynthesis via de novo pathway in Salinivirga cyanobacteriivorans

Class: Purine metabolism. Proteins placed by automatic annotation (unreviewed entries).

Sub-pathway: XMP from IMP
Step 1 of 1: IMP dehydrogenase (EC 1.1.1.205). Genes: guaB (L21SP5_02853, A0A0S2I283)
  IMP + NAD(+) + H2O = XMP + NADH + H(+) [RHEA:11708]
